2592068.3 (emmamglass/ProbioticsAndWomensHealth): Chloroalkane and chloroalkene degradation
Organism: Tsukamurella conjunctivitidis
9 reactions and 27 genes.
The model file names no subsystems; reactions are grouped by the subsystem or pathway that their identifiers have in BiGG, VMH, KEGG or MetaCyc, so a group may be only a fragment of its pathway.
Gene identifiers with a prefix, such as tsm:ASU32_21110, appear to be sequence matches in KEGG and can belong to other species.

- 2-Chloroethanal + H2O + NAD <-> Chloroacetic acid + NADH + 2 H+ in the cytosol. Chloroacetaldehyde:NAD+ oxidoreductase (EC 1.2.1.-, 1.2.1.3), encoded by tsm:ASU32_21110 or sld:T261_0279 or fal:FRAAL0200 or lne:FZC33_20195.
- Ethyne + H2O + ATP + H+ + Reducedferredoxin <-> Ethylene + ADP + Phosphate + Oxidizedferredoxin in the cytosol. Reduced Ferredoxin:Acetylene Oxidoreductase (Atp-Hydrolysing) (EC 1.18.6.1), encoded by meth:MBMB1_1163 or rsq:Rsph17025_0774 or mig:Metig_1419.
- cis-1,3-Dichloropropene + H2O <-> H+ + Cl- + cis-3-Chloro-2-propene-1-ol in the cytosol. cis-1,3-Dichloropropene chlorohydrolase (EC 3.8.1.5), encoded by dia:Dtpsy_1592 or nao:Y958_03260.
- Dutch liquid + H2O <-> 2-Chloroethanol + H+ + Cl- in the cytosol. 1,2-Dichloroethane halidohydrolase (EC 3.8.1.5), encoded by dia:Dtpsy_1592 or nao:Y958_03260.
- trans-1,3-Dichloropropene + H2O <-> trans-3-Chloro-2-propene-1-ol + H+ + Cl- in the cytosol. trans-1,3-Dichloropropene chlorohydrolase (EC 3.8.1.5), encoded by dia:Dtpsy_1592 or nao:Y958_03260.
- cis-3-Chloro-2-propene-1-ol + NAD <-> NADH + H+ + cis-3-Chloroallyl aldehyde in the cytosol. cis-3-Chloro-2-propene-1-ol:NAD+ oxidoreductase (EC 1.1.1.1), encoded by mdx:BTO20_12475 or lic:LIC_11586 or nfa:NFA_35620 or sve:SVEN_6776 or tsm:ASU32_17950 or pala:CO695_14160 or lbj:LBJ_2359 or bul:BW21_1944 or nzo:SAMEA4504057_0298 or rpb:RPB_1148 or rpe:RPE_2019 or rha:RHA1_ro11170 or ret:RHE_PF00203 or pca:Pcar_2506 or tpr:Tpau_3448.
- cis-3-Chloroallyl aldehyde + H2O -> cis-3-Chloroacrylic acid + 3 H+ in the cytosol. rxn06890 (EC 1.2.1.3), encoded by tsm:ASU32_21110 or sld:T261_0279 or fal:FRAAL0200 or lne:FZC33_20195.
- 1,2-Ethanediol -> Ethylene oxide + H2O in the cytosol. ethylene oxide hydrolase (EC 3.3.2.10), encoded by tbh:Tbon_07320 or kbs:EPA93_04525.
- H2O + 2 Formaldehyde -> Formate + H+ + Methanol in the cytosol. Formaldehyde:formaldehyde oxidoreductase (EC 1.2.98.1, 1.2.99.4), encoded by tsm:ASU32_17935.

Genes: tsm:ASU32_21110, sld:T261_0279, fal:FRAAL0200, lne:FZC33_20195, mdx:BTO20_12475, lic:LIC_11586, nfa:NFA_35620, sve:SVEN_6776, tsm:ASU32_17950, pala:CO695_14160, lbj:LBJ_2359, bul:BW21_1944, nzo:SAMEA4504057_0298, rpb:RPB_1148, rpe:RPE_2019, rha:RHA1_ro11170, ret:RHE_PF00203, pca:Pcar_2506, tpr:Tpau_3448, meth:MBMB1_1163, rsq:Rsph17025_0774, mig:Metig_1419, dia:Dtpsy_1592, nao:Y958_03260, tbh:Tbon_07320, kbs:EPA93_04525, tsm:ASU32_17935